L-threonine biosynthesis in Natronobacterium haloterrestre

Class: Amino-acid biosynthesis. Proteins placed by automatic annotation (unreviewed entries).

Sub-pathway: L-threonine from L-aspartate
Step 1 of 5: aspartate kinase (EC 2.7.2.4). Genes: SAMN05444422_105270 (A0A1I1H9F2)
  L-aspartate + ATP = 4-phospho-L-aspartate + ADP [RHEA:23776]
Step 4 of 5: homoserine kinase (EC 2.7.1.39). Genes: thrB (SAMN05444422_102341, A0A1I1EB04)
  L-homoserine + ATP = O-phospho-L-homoserine + ADP + H(+) [RHEA:13985]
Step 5 of 5: threonine synthase (EC 4.2.3.1). Genes: SAMN05444422_106104 (A0A1I1HPS9)
  O-phospho-L-homoserine + H2O = L-threonine + phosphate [RHEA:10840]

Not placed at a step:
Other members. Genes: SAMN05444422_101625 (A0A1I1DMT4)
